One subsystem of AGORA2 Bifidobacterium pseudolongum subsp Pseudolongum DSM 20099, a genome-scale metabolic model of Bifidobacterium pseudolongum subsp Pseudolongum DSM 20099, version 2.01: 13 reactions and 13 genes.

- ATP + 5-Phospho-alpha-D-ribose 1-diphosphate -> Diphosphate + 1-(5-Phosphoribosyl)-ATP in the cytosol. ATP phosphoribosyltransferase (EC 2.4.2.17), encoded by g.239965.CDS.805.
- H2O + 1-(5-Phosphoribosyl)-ATP -> H+ + Diphosphate + 1-(5-Phosphoribosyl)-AMP in the cytosol. phosphoribosyl-ATP pyrophosphatase (EC 3.6.1.31), encoded by g.239965.CDS.752 and g.239965.CDS.919.
- H2O + 1-(5-Phosphoribosyl)-AMP -> 1-(5-Phosphoribosyl)-5-[(5-phosphoribosylamino)methylideneamino]imidazole-4-carboxamide in the cytosol. phosphoribosyl-AMP cyclohydrolase (EC 3.5.4.19), encoded by g.239965.CDS.752 and g.239965.CDS.919.
- 1-(5-Phosphoribosyl)-5-[(5-phosphoribosylamino)methylideneamino]imidazole-4-carboxamide <-> 5-[(5-phospho-1-deoxyribulos-1-ylamino)methylideneamino]-1-(5-phosphoribosyl)imidazole-4-carboxamide in the cytosol. 1-(5-phosphoribosyl)-5-[(5-phosphoribosylamino)methylideneamino)imidazole-4-carboxamide isomerase (EC 5.3.1.16), encoded by g.239965.CDS.389.
- L-glutamine + 5-[(5-phospho-1-deoxyribulos-1-ylamino)methylideneamino]-1-(5-phosphoribosyl)imidazole-4-carboxamide -> 5-Amino-1-(5-Phospho-D-ribosyl)imidazole-4-carboxamide + D-erythro-1-(Imidazol-4-yl)glycerol 3-phosphate + L-glutamate + H+ in the cytosol. Imidazole-glycerol-3-phosphate synthase (EC 2.4.2.-), encoded by g.239965.CDS.652 and g.239965.CDS.93.
- D-erythro-1-(Imidazol-4-yl)glycerol 3-phosphate -> H2O + 3-(Imidazol-4-yl)-2-oxopropyl phosphate in the cytosol. imidazoleglycerol-phosphate dehydratase (EC 4.2.1.19), encoded by g.239965.CDS.621 or g.239965.CDS.307.
- 2-Oxoglutarate + L-Histidinol phosphate <-> L-glutamate + 3-(Imidazol-4-yl)-2-oxopropyl phosphate in the cytosol. Histidinol-phosphate aminotransferase (EC 2.6.1.9), encoded by unknown gene and g.239965.CDS.472.
- N-Formimidoyl-L-glutamate + H2O + H+ -> Formamide + L-glutamate in the cytosol. formimidoylglutamase (EC 3.5.3.8), encoded by g.239965.CDS.37.
- H2O + L-Histidinol + 2 NAD+ -> 3 H+ + L-histidine + 2 NADH in the cytosol. histidinol dehydrogenase (EC 1.1.1.23), encoded by g.239965.CDS.817.
- H+ + L-histidine -> CO2 + Histamine in the cytosol. Histidine Decarboxylase (EC 4.1.1.22, 4.1.1.28), encoded by g.239965.CDS.1027.
- L-Histidinol + NAD+ <-> H+ + L-Histidinal + NADH in the cytosol. L-histidinol:NAD+ oxidoreductase, encoded by g.239965.CDS.817 or g.239965.CDS.817.
- H2O + L-Histidinal + NAD+ -> 2 H+ + L-histidine + NADH in the cytosol. L-histidinal:NAD+ oxidoreductase, encoded by g.239965.CDS.817 or g.239965.CDS.817.
- H2O + Indole-3-acetamide -> indole-3-acetate + Ammonium in the cytosol. iad[c] amidohydrolase (EC 3.5.1.4), encoded by g.239965.CDS.778.

Subsystem: Histidine metabolism